superpathway of rosmarinic acid biosynthesis

Organism: Aquilegia coerulea
Source: AcoeruleaCyc enzyme list, placed on PMN pathways by enzyme name (computationally predicted pathway/genome database)

Steps:
[rosmarinic acid biosynthesis II]
1. 5,6,7,8-tetrahydrobiopterin + L-tyrosine + dioxygen => L-dopa + 4a-hydroxy-L-erythro-5,6,7,8-tetrahydrobiopterin (EC 1.14.16.2; TYROSINE-3-MONOOXYGENASE-RXN)
   no enzyme is linked to this step in the database
2. L-dopa + 2-oxoglutarate <=> 3-(3,4-dihydroxyphenyl)pyruvate + L-glutamate (EC 2.6.1.49; 2.6.1.49-RXN)
   no enzyme is linked to this step in the database
3. 3-(3,4-dihydroxyphenyl)pyruvate + NAD(P)H + H+ => (R)-3-(3,4-dihydroxyphenyl)lactate + NAD(P)+ (EC 1.1.1.237; RXN-7632)
   enzyme: hydroxyphenyllactate dehydrogenase, encoded by Aqcoe7G403900, Aqcoe7G403500, Aqcoe7G403800
4. (R)-3-(3,4-dihydroxyphenyl)lactate + (E)-caffeoyl-CoA => rosmarinate + coenzyme A (EC 2.3.1.140; RXN-7633)
   enzyme: rosmarinic acid synthase, encoded by Aqcoe2G391900
[rosmarinic acid biosynthesis I]
5. L-phenylalanine => trans-cinnamate + ammonium (EC 4.3.1.25, 4.3.1.24; PHENYLALANINE-AMMONIA-LYASE-RXN)
   enzyme: phenylalanine ammonia-lyase, encoded by Aqcoe2G144500, Aqcoe1G140100
6. H+ + trans-cinnamate + dioxygen + NADPH => H2O + NADP+ + 4-coumarate (EC 1.14.13.11; TRANS-CINNAMATE-4-MONOOXYGENASE-RXN)
   enzyme: cinnamate 4-hydroxylase, encoded by Aqcoe1G146200
7. 4-coumarate + coenzyme A + ATP => (E)-4-coumaroyl-CoA + AMP + diphosphate (EC 6.2.1.12; 4-COUMARATE--COA-LIGASE-RXN)
   enzyme: 4-coumarate--CoA ligase, encoded by Aqcoe1305s0001, Aqcoe4G273900, Aqcoe3G427300, Aqcoe4G203600, Aqcoe7G325200, Aqcoe0099s0002
8. (R+)-3-(4-hydroxyphenyl)lactate + (E)-4-coumaroyl-CoA => 4-coumaroyl-4'-hydroxyphenyllactate + coenzyme A (EC 2.3.1.-; RXN-7626)
   no enzyme is linked to this step in the database
9. 4-coumaroyl-4'-hydroxyphenyllactate + a reduced [NADPH-hemoprotein reductase] + dioxygen => 4-coumaroyl-3',4'-dihydroxyphenyllactate + an oxidized [NADPH-hemoprotein reductase] + H2O (EC 1.14.14.-; RXN-7630)
   no enzyme is linked to this step in the database
10. 4-coumaroyl-3',4'-dihydroxyphenyllactate + a reduced [NADPH-hemoprotein reductase] + dioxygen => rosmarinate + an oxidized [NADPH-hemoprotein reductase] + H2O (EC 1.14.14.-; RXN-7631)
   no enzyme is linked to this step in the database
11. 4-coumaroyl-4'-hydroxyphenyllactate + a reduced [NADPH-hemoprotein reductase] + dioxygen => caffeoyl-4'-hydroxyphenyllactate + an oxidized [NADPH-hemoprotein reductase] + H2O (EC 1.14.14.-; RXN-7628)
   no enzyme is linked to this step in the database
   follows step 8
12. caffeoyl-4'-hydroxyphenyllactate + a reduced [NADPH-hemoprotein reductase] + dioxygen => rosmarinate + an oxidized [NADPH-hemoprotein reductase] + H2O (EC 1.14.14.-; RXN-7629)
   no enzyme is linked to this step in the database
13. L-tyrosine + 2-oxoglutarate <=> 3-(4-hydroxyphenyl)pyruvate + L-glutamate (EC 2.6.1.1, 2.6.1.57, 2.6.1.5, 2.6.1.27; TYROSINE-AMINOTRANSFERASE-RXN)
   enzyme: tyrosine aminotransferase, encoded by Aqcoe3G275900, Aqcoe4G089000, Aqcoe3G274600, Aqcoe4G088900, Aqcoe7G196600, Aqcoe1G253900
14. 3-(4-hydroxyphenyl)pyruvate + NAD(P)H + H+ => (R+)-3-(4-hydroxyphenyl)lactate + NAD(P)+ (EC 1.1.1.237; 1.1.1.222-RXN)
   enzyme: (R+)-3-(4-hydroxyphenyl)lactate:NADP+ oxidoreductase, encoded by Aqcoe7G403900, Aqcoe7G403500, Aqcoe7G403800

Genes (19): Aqcoe7G403900, Aqcoe7G403500, Aqcoe7G403800, Aqcoe2G391900, Aqcoe2G144500, Aqcoe1G140100, Aqcoe1G146200, Aqcoe1305s0001, Aqcoe4G273900, Aqcoe3G427300, Aqcoe4G203600, Aqcoe7G325200, Aqcoe0099s0002, Aqcoe3G275900, Aqcoe4G089000, Aqcoe3G274600, Aqcoe4G088900, Aqcoe7G196600, Aqcoe1G253900

Identifier: PWY-5071
Pathway class: Cinnamate Biosynthesis
Sub-pathways: rosmarinic acid biosynthesis II; rosmarinic acid biosynthesis I
Linked pathways: L-tyrosine -> L-tyrosine biosynthesis II
Expected taxonomic range: Tracheophyta
Expected taxonomic range: Tracheophyta
References: PMID 12482446, 12721853, 11943155, 5484678, 15284489, 16133208, 7948897

Summary (from the reference record of this pathway):
General background: This superpathway illustrates the metabolic steps of the rosmarinic acid biosynthesis. Rosmarinic acid (RA) is an ester of caffeic acid and 3,4-dihydrophenyllactic acid and is widely spread in species of the Lamiaceae and Boraginaceae [PMID 12482446] but also occurs in lower plants such as ferns and hornworts [PMID 12721853]. Beside rosmarinic acid its 3'-O-β-glucoside (rosmarinic acid 3'-O-β-glucoside) has been identified in the hornwort Anthoceros agrestis [PMID 16133208] accumulating up to 1% of the cell dry weight. Other rosmarinic acid derivatives of biological importance are lithospermic acid, a conjugate of rosmarinic acid and caffeic acid, and lithospermic acid B a dimer of rosmarinic acid [PMID 12482446]. The biosynthesis of rosmarinic acid has been extensively studied for two reasons. Rosmarinic acid has been shown to be a useful compound with regard to medicine virtue and as food additive. In addition, RA is considered as a preformed, constitutively accumulated compound involved in the defense against microbes. The other reason was the challenge to unravel the interesting biosynthesis consisting of two parallel biosynthetic pathways that have to be regulated in a coordinated manner [PMID 11943155]. About the pathway: RA biosynthesis has been first investigated in Mentha arvense and Mentha piperita [PMID 5484678] confirming the involvement of two parallel pathways for the making of rosmarinic acid. The metabolic origin for the formation of the two crucial compounds coumaroyl-CoA and 4-hydroxyphenyllactate was identified as L-phenylalanine and L-tyrosine, respectively. The most experimental support for the RA biosynthesis has been obtained from species of the Lamiaceae family (Coleus blumei, Anchusa officinalis) elucidating the detailed enzymatic steps resulting in the formation of RA (rosmarinic acid biosynthesis I) [PMID 12482446]. Coumaroyl-CoA is one of the essential components being used for the assembly of rosmarinic acid. It is derived from L-phenylalanine in three well characterized enzymatic steps in plants catalyzed by L-phenylalanine-ammonia-lyase (PAL), cinnamic acid 4-hydroxylase (C4H) and 4-coumaric acid-CoA ligase (4CL) (compare phenylpropanoid biosynthesis, initial reactions). The other metabolic branch contributing to the biosynthesis of RA originates from L-tyrosine resulting in the formation of 4-hydroxyphenyllactate (4HPL). The two moieties of the parallel pathways are connected by rosmarinic acid synthase (RAS) catalyzing a transesterification reaction. The RAS accepted caffeoyl-CoA and 3,4-dihydroxyphenyllactic acid (DHPL) resulting in the formation of rosmarinic acid. It should be noted that only the R(+)-stereoisomer of 3,4-dihydroxyphenyllactic acid is accepted by the RAS. On the other side 4-coumaroyl-CoA and either DHPL or its monohydroxylated isomer, 4-hydroxyphenyllactic acid (pHPL) was converted to their corresponding coumaroyl-hydroxyphenyllactates. The enzymatic capability of RAS and the precedent enzyme hydroxypuruvate reductase [PMID 15284489] to accept different substrates (mono- or dihydroxylated forms of phenyllactates/phenylacetates) prompted the proposition for a potential second biosynthetic route for RA (rosmarinic acid biosynthesis II). The enzyme catalyzing the entry step into this potential pathway is tyrosine hydroxylase (EC 1.14.16.2) and has been purified from Portulaca grandiflora. The formation of L-3,4-dihydroxyphenylalanine (DOPA) can also be accomplished by the action of polyphenol oxidases (EC 1.10.3.1) (e.g. [PMID 7948897]). It is not known precisely at what stage or order in the rosmarinic acid biosynthesis the two hydroxygroups in the 3- and 3'-position of the phenolic rings of 4-coumaroyl-4'-hydroxyphenyllactate are introduced. These two last steps are catalyzed by two separate cytochrome P450 dependent monooxygenases introducing hydroxyl groups to the 3- and 3'-position of 4-coumaroyl-4'-hydroxyphenyllactate [PMID 11943155]. Whereas the 3-hydroxylation of this hydroxycinnamic acid ester has been established the 3'-hydroxylation has yet to be fully characterized.
